Organism: Coleofasciculus chthonoplastes PCC 7420. Proteins placed by automatic annotation (unreviewed entries).

Member: aconitate hydratase (EC 4.2.1.3); 2-methylisocitrate dehydratase (EC 4.2.1.99). Genes: MC7420_594 (B4VKT0)
  citrate = D-threo-isocitrate [RHEA:10336]
  (2S,3R)-3-hydroxybutane-1,2,3-tricarboxylate = 2-methyl-cis-aconitate + H2O [RHEA:17941]

Pathway: propanoate degradation (organic acid metabolism) in Coleofasciculus chthonoplastes PCC 7420.
